Arginine and proline metabolism in Parvibaculum lavamentivorans DS 1
Subsystem of EMBL GEMs Parvibaculum lavamentivorans DS 1, a genome-scale metabolic model of Parvibaculum lavamentivorans DS 1. It holds 27 reactions and 31 genes.
The model file names no subsystems; reactions are grouped by the subsystem or pathway that their identifiers have in BiGG, VMH, KEGG or MetaCyc, so a group may be only a fragment of its pathway.

1. Acetylornithine deacetylase, EC 3.5.1.16
   N2-Acetyl-L-ornithine + H2O -> Acetate + Ornithine  (cytosol)
   Genes: WP_011995321.1

2. Ornithine carbamoyltransferase, EC 2.1.3.3
   Carbamoyl phosphate + Ornithine <-> L-Citrulline + H+ + Phosphate  (cytosol)
   Genes: WP_011995317.1 or WP_012110028.1

3. Argininosuccinate synthase, EC 6.3.4.5
   L-Aspartate + ATP + L-Citrulline -> AMP + N(omega)-(L-Arginino)succinate + H+ + Diphosphate  (cytosol)
   Genes: WP_012110272.1 or WP_012111107.1

4. Argininosuccinate lyase, EC 4.3.2.1
   N(omega)-(L-Arginino)succinate <-> L-Arginine + Fumarate  (cytosol)
   Genes: WP_012110509.1

5. Ornithine Decarboxylase, EC 4.1.1.17
   H+ + Ornithine -> CO2 + Putrescine  (cytosol)
   Genes: WP_012111818.1 or WP_012112167.1

6. Putrescine Transaminase, EC 2.6.1.82
   2-Oxoglutarate + Putrescine -> 4-Aminobutanal + L-Glutamate  (cytosol)

7. Aminobutyraldehyde dehydrogenase, EC 1.2.1.3
   4-Aminobutanal + H2O + NAD+ -> 4-Aminobutanoate + 2 H+ + NADH  (cytosol)
   Genes: WP_012109902.1 or WP_012109914.1

8. 4-aminobutyrate transaminase, EC 2.6.1.19
   4-Aminobutanoate + 2-Oxoglutarate -> L-Glutamate + Succinic semialdehyde  (cytosol)
   Genes: WP_012111641.1 or WP_041536212.1

9. N-acetylglutamate synthase, EC 2.3.1.1
   Acetyl-CoA + L-Glutamate -> N-Acetyl-L-glutamate + CoA + H+  (cytosol)
   Genes: WP_012110644.1

10. Acetylglutamate kinase, EC 2.7.2.8
   N-Acetyl-L-glutamate + ATP -> N-Acetyl-L-glutamyl 5-phosphate + ADP  (cytosol)
   Genes: WP_011995211.1

11. N-acetyl-g-glutamyl-phosphate reductase, EC 1.2.1.38
   N-Acetyl-L-glutamate 5-semialdehyde + NADP+ + Phosphate <-> N-Acetyl-L-glutamyl 5-phosphate + H+ + NADPH  (cytosol)
   Genes: WP_012111862.1

12. Acetylornithine transaminase, EC 2.6.1.11
   N2-Acetyl-L-ornithine + 2-Oxoglutarate <-> N-Acetyl-L-glutamate 5-semialdehyde + L-Glutamate  (cytosol)
   Genes: WP_041536212.1

13. N-acetylornithine deacetylase
   N-Acetyl-L-glutamate 5-semialdehyde + H2O -> Acetate + L-Glutamate 5-semialdehyde  (cytosol)
   Genes: WP_011995321.1

14. L-glutamate 5-semialdehyde dehydratase (spontaneous)
   L-Glutamate 5-semialdehyde -> 1-Pyrroline-5-carboxylate + H+ + H2O  (cytosol)
   Genes: none (spontaneous)

15. Pyrroline-5-carboxylate reductase, EC 1.5.1.2
   1-Pyrroline-5-carboxylate + 2 H+ + NADPH -> NADP+ + L-Proline  (cytosol)
   Genes: WP_012111185.1

16. Glutamate 5-kinase, EC 2.7.2.11
   ATP + L-Glutamate -> ADP + L-Glutamate 5-phosphate  (cytosol)
   Genes: WP_012110382.1

17. Glutamate-5-semialdehyde dehydrogenase, EC 1.2.1.41
   L-Glutamate 5-phosphate + H+ + NADPH -> L-Glutamate 5-semialdehyde + NADP+ + Phosphate  (cytosol)
   Genes: WP_012110381.1

18. Succinate-semialdehyde dehydrogenase (NAD), EC 1.2.1.24
   H2O + NAD+ + Succinic semialdehyde -> 2 H+ + NADH + Succinate  (cytosol)
   Genes: WP_011995006.1 or WP_012109970.1 or WP_012111716.1

19. Succinate-semialdehyde dehydrogenase (NADP), EC 1.2.1.79
   H2O + NADP+ + Succinic semialdehyde -> 2 H+ + NADPH + Succinate  (cytosol)
   Genes: WP_011995006.1 or WP_012109970.1 or WP_012110769.1 or WP_012111716.1

20. Spermidine synthase, EC 2.5.1.16
   S-Adenosylmethioninamine + Putrescine -> 5-Methylthioadenosine + H+ + Spermidine  (cytosol)
   Genes: WP_011995497.1

21. 5  methylthioadenosine phosphorylase, EC 2.4.2.28
   5-Methylthioadenosine + Phosphate -> Adenine + 5-Methylthio-5-deoxy-D-ribose 1-phosphate  (cytosol)
   Genes: WP_049767770.1

22. 5-methylthioribose-1-phosphate isomerase, EC 5.3.1.23
   5-Methylthio-5-deoxy-D-ribose 1-phosphate <-> 5-Methylthio-5-deoxy-D-ribulose 1-phosphate  (cytosol)
   Genes: WP_012111166.1

23. 5-Methylthio-5-deoxy-D-ribulose 1-phosphate dehydratase, EC 4.2.1.109
   5-Methylthio-5-deoxy-D-ribulose 1-phosphate -> H2O + 2,3-diketo-5-methylthio-1-phosphopentane  (cytosol)

24. 2,3-diketo-5-methylthio-1-phosphopentane degradation reaction
   3 H2O + 2 NAD+ + 2,3-diketo-5-methylthio-1-phosphopentane -> Formate + 4 H+ + 2 NADH + Phosphate + 2-keto-4-methylthiobutyrate  (cytosol)

25. Adenosylmethionine decarboxylase, EC 4.1.1.50
   S-Adenosyl-L-methionine + H+ -> S-Adenosylmethioninamine + CO2  (cytosol)
   Genes: WP_011995496.1

26. Aminopeptidase (pro-gly)
   H2O + L-Prolinylglycine -> Glycine + L-Proline  (cytosol)
   Genes: WP_011995156.1 or WP_012109835.1 or WP_012112272.1

27. Carbamoyl-phosphate synthase (glutamine-hydrolysing), EC 6.3.5.5
   2 ATP + L-Glutamine + H2O + Bicarbonate -> 2 ADP + Carbamoyl phosphate + L-Glutamate + 2 H+ + Phosphate  (cytosol)
   Genes: WP_012111233.1 or WP_012111234.1 or (WP_012111233.1 and WP_012111234.1)